Phosphatidylethanolamine biosynthesis in Gossypium raimondii

Class: Phospholipid metabolism. Proteins placed by automatic annotation (unreviewed entries).

Sub-pathway: phosphatidylethanolamine from CDP-diacylglycerol
Step 1 of 2: CDP-diacylglycerol--serine O-phosphatidyltransferase (EC 2.7.8.8). Genes: B456_006G006000 (A0A0D2NJP4), B456_008G157600 (A0A0D2T188)
  a CDP-1,2-diacyl-sn-glycerol + L-serine = a 1,2-diacyl-sn-glycero-3-phospho-L-serine + CMP + H(+) [RHEA:16913]
Step 2 of 2: phosphatidylserine decarboxylase (EC 4.1.1.65). Genes: PSD2 (B456_008G014600, A0A0D2PM37), B456_003G172200 (A0A0D2RP69)
  a 1,2-diacyl-sn-glycero-3-phospho-L-serine + H(+) = a 1,2-diacyl-sn-glycero-3-phosphoethanolamine + CO2 [RHEA:20828]

Sub-pathway: phosphatidylethanolamine from ethanolamine
Step 2 of 3: ethanolamine-phosphate cytidylyltransferase (EC 2.7.7.14). Genes: B456_005G001400 (A0A0D2S8P6)
  phosphoethanolamine + CTP + H(+) = CDP-ethanolamine + diphosphate [RHEA:24592]

Not placed at a step:
Other members. Genes: B456_004G096200 (A0A0D2P9B9), B456_013G242400 (A0A0D2VHZ2)
